AGORA2 Clostridium bolteae ATCC BAA 613: Glycerophospholipid metabolism
Organism: Clostridium bolteae ATCC BAA 613
111 reactions and 26 genes.

1. 14-methyl-hexa-decanoyl-ACP[acyl-carrier-protein] transferase (AIHPDCOATA), EC 2.3.1.180
   14-methyl-hexa-decanoyl-ACP + CoA ⇌ acyl carrier protein + fa12coa,Anteiso-C17:0 CoA Anteisoheptadecanoyl-CoA  (cytosol)
   Genes: 411902.9.peg.1692

2. 2-methylbutanoyl-CoA[acyl-carrier-protein] transferase (2MBCOATA), EC 2.3.1.180
   2-methylbutanoyl-CoA(4-) + acyl carrier protein ⇌ 2-methylbutanoyl-ACP,2-methylbutyryl-ACP + CoA  (cytosol)
   Genes: 411902.9.peg.1692

3. 12-methyl-tetra-decanoyl-ACP[acyl-carrier-protein] transferase (AIPDCOATA), EC 2.3.1.180
   12-methyl-tetra-decanoyl-ACP + CoA ⇌ acyl carrier protein + fa4coa,Anteiso-C15:0 CoA Anteisopentadecanoyl-CoA  (cytosol)
   Genes: 411902.9.peg.1692

4. 2-methylpropionyl-CoA[acyl-carrier-protein] transferase (IBCOATA), EC 2.3.1.180
   acyl carrier protein + isobutyryl-CoA(4-) ⇌ 2-methylpropionyl-ACP,isobutyryl-ACP + CoA  (cytosol)
   Genes: 411902.9.peg.1692

5. 14-methyl-pentadecanoyl-ACP[acyl-carrier-protein] transferase (IHDCOATA), EC 2.3.1.180
   14-methyl-pentadecanoyl-ACP + CoA ⇌ acyl carrier protein + fa6coa,Iso-C16:0 CoA Isohexadecanoyl-CoA  (cytosol)
   Genes: 411902.9.peg.1692

6. 15-methyl-hexa-decanoyl-ACP[acyl-carrier-protein] transferase (IHPDCOATA), EC 2.3.1.180
   15-methyl-hexa-decanoyl-ACP + CoA ⇌ acyl carrier protein + fa11coa, Iso-C17:0 CoA Isoheptadecanoyl-CoA  (cytosol)
   Genes: 411902.9.peg.1692

7. 13-methyl-tetra-decanoyl-ACP[acyl-carrier-protein] transferase (IPDCOATA), EC 2.3.1.180
   13-methyl-tetra-decanoyl-ACP + CoA ⇌ acyl carrier protein + fa3coa,Iso-C15:0 CoA Isopentadecanoyl-CoA  (cytosol)
   Genes: 411902.9.peg.1692

8. 12-methyl-tridecanoyl-ACP[acyl-carrier-protein] transferase (ITDCOATA), EC 2.3.1.180
   12-methyl-tridecanoyl-ACP + CoA ⇌ acyl carrier protein + fa1coa,Iso-C14:0 CoA Isotetradecanoyl-CoA  (cytosol)
   Genes: 411902.9.peg.1692

9. 3-methylbutanoyl-CoA[acyl-carrier-protein] transferase (IVCOATA), EC 2.3.1.180
   acyl carrier protein + Isovaleryl-CoA ⇌ 3-methylbutanoyl-ACP,isovaleryl-ACP + CoA  (cytosol)
   Genes: 411902.9.peg.1692

10. hexadecanoyl-ACP[acyl-carrier-protein] transferase (PMTCOATA), EC 2.3.1.180
   CoA + Palmitoyl-ACP (n-C16:0ACP) ⇌ acyl carrier protein + Palmitoyl-CoA (n-C16:0CoA)  (cytosol)
   Genes: 411902.9.peg.1692

11. stearyl-ACP[acyl-carrier-protein] transferase (STCOATA), EC 2.3.1.180
   CoA + Octadecanoyl-ACP (n-C18:0ACP) ⇌ acyl carrier protein + Stearoyl-CoA (n-C18:0CoA)  (cytosol)
   Genes: 411902.9.peg.1692

12. tetradecanoyl-ACP[acyl-carrier-protein] transferase (TDCOATA), EC 2.3.1.180
   CoA + Myristoyl-ACP (n-C14:0ACP) ⇌ acyl carrier protein + Tetradecanoyl-CoA (n-C14:0CoA)  (cytosol)
   Genes: 411902.9.peg.1692

13. myristoyl-1-acylglycerol-3-phosphate O-acyltransferase (ACOAAGPAT140), EC 2.3.1.51
   1-tetradecanoyl-sn-glycerol 3-phosphate + Tetradecanoyl-CoA (n-C14:0CoA) → CoA + 1,2-ditetradecanoyl-sn-glycerol 3-phosphate  (cytosol)
   Genes: 411902.9.peg.107 or 411902.9.peg.5313

14. CDP-diacylglycerol synthetase (n-C14:0) (DASYN140), EC 2.7.7.41
   CTP + H+ + 1,2-ditetradecanoyl-sn-glycerol 3-phosphate → CDP-1,2-ditetradecanoylglycerol + Diphosphate  (cytosol)
   Genes: 411902.9.peg.4916

15. Phosphatidylglycerol synthase (n-C14:0) (PGSA140), EC 2.7.8.5
   CDP-1,2-ditetradecanoylglycerol + Glycerol 3-phosphate → CMP + H+ + Phosphatidylglycerophosphate (ditetradecanoyl, n-C14:0)  (cytosol)
   Genes: 411902.9.peg.2197 or 411902.9.peg.3488

16. Phosphatidylserine syntase (n-C14:0) (PSSA140), EC 2.7.8.8
   CDP-1,2-ditetradecanoylglycerol + L-serine → CMP + H+ + phosphatidylserine (ditetradecanoyl, n-C14:0)  (cytosol)
   Genes: 411902.9.peg.4813

17. Phosphatidylserine decarboxylase (n-C14:0) (PSD140), EC 4.1.1.65
   H+ + phosphatidylserine (ditetradecanoyl, n-C14:0) → CO2 + phosphatidylethanolamine (ditetradecanoyl, n-C14:0)  (cytosol)
   Genes: 411902.9.peg.4814

18. stearoyl-1-acylglycerol-3-phosphate O-acyltransferase (ACOAAGPAT180), EC 2.3.1.51
   1-octadecanoyl-sn-glycerol 3-phosphate + Stearoyl-CoA (n-C18:0CoA) → CoA + 1,2-dioctadecanoyl-sn-glycerol 3-phosphate  (cytosol)
   Genes: 411902.9.peg.107 or 411902.9.peg.5313

19. CDP-diacylglycerol synthetase (n-C18:0) (DASYN180), EC 2.7.7.41
   CTP + H+ + 1,2-dioctadecanoyl-sn-glycerol 3-phosphate → CDP-1,2-dioctadecanoylglycerol + Diphosphate  (cytosol)
   Genes: 411902.9.peg.4916

20. Phosphatidylglycerol synthase (n-C18:0) (PGSA180), EC 2.7.8.5
   CDP-1,2-dioctadecanoylglycerol + Glycerol 3-phosphate → CMP + H+ + Phosphatidylglycerophosphate (dioctadecanoyl, n-C18:0)  (cytosol)
   Genes: 411902.9.peg.2197 or 411902.9.peg.3488

21. Phosphatidylserine syntase (n-C18:0) (PSSA180), EC 2.7.8.8
   CDP-1,2-dioctadecanoylglycerol + L-serine → CMP + H+ + phosphatidylserine (dioctadecanoyl, n-C18:0)  (cytosol)
   Genes: 411902.9.peg.4813

22. Phosphatidylserine decarboxylase (n-C18:0) (PSD180), EC 4.1.1.65
   H+ + phosphatidylserine (dioctadecanoyl, n-C18:0) → CO2 + phosphatidylethanolamine (dioctadecanoyl, n-C18:0)  (cytosol)
   Genes: 411902.9.peg.4814

23. palmitoyl-1-acylglycerol-3-phosphate O-acyltransferase (ACOAAGPAT160), EC 2.3.1.51
   1-hexadecanoyl-sn-glycerol 3-phosphate + Palmitoyl-CoA (n-C16:0CoA) → CoA + 1,2-dihexadecanoyl-sn-glycerol 3-phosphate  (cytosol)
   Genes: 411902.9.peg.107 or 411902.9.peg.5313

24. CDP-diacylglycerol synthetase (n-C16:0) (DASYN160), EC 2.7.7.41
   CTP + H+ + 1,2-dihexadecanoyl-sn-glycerol 3-phosphate → CDP-1,2-dihexadecanoylglycerol + Diphosphate  (cytosol)
   Genes: 411902.9.peg.4916

25. Phosphatidylglycerol synthase (n-C16:0) (PGSA160), EC 2.7.8.5
   CDP-1,2-dihexadecanoylglycerol + Glycerol 3-phosphate → CMP + H+ + Phosphatidylglycerophosphate (dihexadecanoyl, n-C16:0)  (cytosol)
   Genes: 411902.9.peg.2197 or 411902.9.peg.3488

26. Phosphatidylserine syntase (n-C16:0) (PSSA160), EC 2.7.8.8
   CDP-1,2-dihexadecanoylglycerol + L-serine → CMP + H+ + phosphatidylserine (dihexadecanoyl, n-C16:0)  (cytosol)
   Genes: 411902.9.peg.4813

27. Phosphatidylserine decarboxylase (n-C16:0) (PSD160), EC 4.1.1.65
   H+ + phosphatidylserine (dihexadecanoyl, n-C16:0) → CO2 + phosphatidylethanolamine (dihexadecanoyl, n-C16:0)  (cytosol)
   Genes: 411902.9.peg.4814

28. isotetradecanoyl-1-acylglycerol-3-phosphate O-acyltransferase (ACOAAGPATI14), EC 2.3.1.51
   1-isotetradecanoyl-sn-glycerol 3-phosphate (12-methyl-tridecanoyl, iso-C14) + fa1coa,Iso-C14:0 CoA Isotetradecanoyl-CoA → CoA + H+ + 1,2-diisotetradecanoyl-sn-glycerol 3-phosphate (12-methyl-tridecanoyl, iso-C14)  (cytosol)
   Genes: 411902.9.peg.107 or 411902.9.peg.5313

29. isotetradecanoyl-phosphatidate cytidylyltransferase (DASYNI14), EC 2.7.7.41
   CTP + H+ + 1,2-diisotetradecanoyl-sn-glycerol 3-phosphate (12-methyl-tridecanoyl, iso-C14) → CDP-1,2-diisotetradecanoylglycerol (12-methyl-tridecanoyl, iso-C14) + Diphosphate  (cytosol)
   Genes: 411902.9.peg.4916

30. isotetradecanoyl-CDPdiacylglycerolsn-glycerol-3-phosphate 3-phosphatidyltransferase (PGSAI14), EC 2.7.8.5
   CDP-1,2-diisotetradecanoylglycerol (12-methyl-tridecanoyl, iso-C14) + Glycerol 3-phosphate → CMP + H+ + Phosphatidylglycerophosphate (12-methyltridecanoyl, iso-C14)  (cytosol)
   Genes: 411902.9.peg.2197 or 411902.9.peg.3488

31. isotetradecanoyl-CDPdiacylglycerol-serine O-phosphatidyltransferase (PSSAI14), EC 2.7.8.8
   CDP-1,2-diisotetradecanoylglycerol (12-methyl-tridecanoyl, iso-C14) + L-serine → CMP + H+ + Phosphatidylserine (12-methyl-tridecanoyl, iso-C14)  (cytosol)
   Genes: 411902.9.peg.4813

32. isotetradecanoyl-phosphatidylserine decarboxylase (PSDI14), EC 4.1.1.65
   H+ + Phosphatidylserine (12-methyl-tridecanoyl, iso-C14) → CO2 + Phosphatidylethanolamine (12-methyl-tridecanoyl, iso-C14)  (cytosol)
   Genes: 411902.9.peg.4814

33. isotetradecanoyl-glycerol-3-phosphate O-acyltransferase (G3PATI14), EC 2.3.1.15
   Glycerol 3-phosphate + H+ + fa1coa,Iso-C14:0 CoA Isotetradecanoyl-CoA → 1-isotetradecanoyl-sn-glycerol 3-phosphate (12-methyl-tridecanoyl, iso-C14) + CoA  (cytosol)
   Genes: 411902.9.peg.2587 and 411902.9.peg.3507

34. isopentadecanoyl-1-acylglycerol-3-phosphate O-acyltransferase (ACOAAGPATI15), EC 2.3.1.51
   1-isopentadecanoyl-sn-glycerol 3-phosphate (13-methyl-tetradecanoyl, iso-C15) + fa3coa,Iso-C15:0 CoA Isopentadecanoyl-CoA → CoA + H+ + 1,2-diisopentadecanoyl-sn-glycerol 3-phosphate (13-methyl-tetradecanoyl, iso-C15)  (cytosol)
   Genes: 411902.9.peg.107 or 411902.9.peg.5313

35. isopentadecanoyl-phosphatidate cytidylyltransferase (DASYNI15), EC 2.7.7.41
   CTP + H+ + 1,2-diisopentadecanoyl-sn-glycerol 3-phosphate (13-methyl-tetradecanoyl, iso-C15) → CDP-1,2-diisopentadecanoylglycerol (13-methyl-tetradecanoyl, iso-C15) + Diphosphate  (cytosol)
   Genes: 411902.9.peg.4916

36. isopentadecanoyl-CDPdiacylglycerolsn-glycerol-3-phosphate 3-phosphatidyltransferase (PGSAI15), EC 2.7.8.5
   CDP-1,2-diisopentadecanoylglycerol (13-methyl-tetradecanoyl, iso-C15) + Glycerol 3-phosphate → CMP + H+ + Phosphatidylglycerophosphate (13-methyltetradecanoyl, iso-C15)  (cytosol)
   Genes: 411902.9.peg.2197 or 411902.9.peg.3488

37. isopentadecanoyl-CDPdiacylglycerol-serine O-phosphatidyltransferase (PSSAI15), EC 2.7.8.8
   CDP-1,2-diisopentadecanoylglycerol (13-methyl-tetradecanoyl, iso-C15) + L-serine → CMP + H+ + Phosphatidylserine (13-methyl-tetradecanoyl, iso-C15)  (cytosol)
   Genes: 411902.9.peg.4813

38. isopentadecanoyl-phosphatidylserine decarboxylase (PSDI15), EC 4.1.1.65
   H+ + Phosphatidylserine (13-methyl-tetradecanoyl, iso-C15) → CO2 + Phosphatidylethanolamine (13-methyl-tetradecanoyl, iso-C15)  (cytosol)
   Genes: 411902.9.peg.4814

39. isopentadecanoyl-glycerol-3-phosphate O-acyltransferase (G3PATI15), EC 2.3.1.15
   Glycerol 3-phosphate + H+ + fa3coa,Iso-C15:0 CoA Isopentadecanoyl-CoA → 1-isopentadecanoyl-sn-glycerol 3-phosphate (13-methyl-tetradecanoyl, iso-C15) + CoA  (cytosol)
   Genes: 411902.9.peg.2587 and 411902.9.peg.3507

40. isoheptadecanoyl-1-acylglycerol-3-phosphate O-acyltransferase (ACOAAGPATI17), EC 2.3.1.51
   1-isoheptadecanoyl-sn-glycerol 3-phosphate (15-methyl-hexadecanoyl, iso-C17) + fa11coa, Iso-C17:0 CoA Isoheptadecanoyl-CoA → CoA + 1,2-diisoheptadecanoyl-sn-glycerol 3-phosphate (15-methyl-hexadecanoyl, iso-C17)  (cytosol)
   Genes: 411902.9.peg.107 or 411902.9.peg.5313

41. isoheptadecanoyl-phosphatidate cytidylyltransferase (DASYNI17), EC 2.7.7.41
   CTP + H+ + 1,2-diisoheptadecanoyl-sn-glycerol 3-phosphate (15-methyl-hexadecanoyl, iso-C17) → CDP-1,2-diisoheptadecanoylglycerol (15-methyl-hexadecanoyl, iso-C17) + Diphosphate  (cytosol)
   Genes: 411902.9.peg.4916

42. isoheptadecanoyl-CDPdiacylglycerolsn-glycerol-3-phosphate 3-phosphatidyltransferase (PGSAI17), EC 2.7.8.5
   CDP-1,2-diisoheptadecanoylglycerol (15-methyl-hexadecanoyl, iso-C17) + Glycerol 3-phosphate → CMP + H+ + Phosphatidylglycerophosphate (15-methyl-hexadecanoyl, iso-C17)  (cytosol)
   Genes: 411902.9.peg.2197 or 411902.9.peg.3488

43. isoheptadecanoyl-CDPdiacylglycerol-serine O-phosphatidyltransferase (PSSAI17), EC 2.7.8.8
   CDP-1,2-diisoheptadecanoylglycerol (15-methyl-hexadecanoyl, iso-C17) + L-serine → CMP + H+ + Phosphatidylserine (15-methyl-hexadecanoyl, iso-C17)  (cytosol)
   Genes: 411902.9.peg.4813

44. isoheptadecanoyl-phosphatidylserine decarboxylase (PSDI17), EC 4.1.1.65
   H+ + Phosphatidylserine (15-methyl-hexadecanoyl, iso-C17) → CO2 + Phosphatidylethanolamine (15-methyl-hexadecanoyl, iso-C17)  (cytosol)
   Genes: 411902.9.peg.4814

45. isoheptadecanoyl-glycerol-3-phosphate O-acyltransferase (G3PATI17), EC 2.3.1.15
   Glycerol 3-phosphate + fa11coa, Iso-C17:0 CoA Isoheptadecanoyl-CoA → 1-isoheptadecanoyl-sn-glycerol 3-phosphate (15-methyl-hexadecanoyl, iso-C17) + CoA  (cytosol)
   Genes: 411902.9.peg.2587 and 411902.9.peg.3507

46. isohexadecanoyl-1-acylglycerol-3-phosphate O-acyltransferase (ACOAAGPATI16), EC 2.3.1.51
   1-isohexadecanoyl-sn-glycerol 3-phosphate (14-methyl-pentadecanoyl, iso-C16) + fa6coa,Iso-C16:0 CoA Isohexadecanoyl-CoA → CoA + H+ + 1,2-diisohexadecanoyl-sn-glycerol 3-phosphate (14-methyl-pentadecanoyl, iso-C16)  (cytosol)
   Genes: 411902.9.peg.107 or 411902.9.peg.5313

47. isohexadecanoyl-phosphatidate cytidylyltransferase (DASYNI16), EC 2.7.7.41
   CTP + H+ + 1,2-diisohexadecanoyl-sn-glycerol 3-phosphate (14-methyl-pentadecanoyl, iso-C16) → CDP-1,2-diisohexadecanoylglycerol (14-methyl-pentadecanoyl, iso-C16) + Diphosphate  (cytosol)
   Genes: 411902.9.peg.4916

48. isohexadecanoyl-CDPdiacylglycerolsn-glycerol-3-phosphate 3-phosphatidyltransferase (PGSAI16), EC 2.7.8.5
   CDP-1,2-diisohexadecanoylglycerol (14-methyl-pentadecanoyl, iso-C16) + Glycerol 3-phosphate → CMP + H+ + Phosphatidylglycerophosphate (14-methylpentadecanoyl, iso-C16)  (cytosol)
   Genes: 411902.9.peg.2197 or 411902.9.peg.3488

49. isohexadecanoyl-CDPdiacylglycerol-serine O-phosphatidyltransferase (PSSAI16), EC 2.7.8.8
   CDP-1,2-diisohexadecanoylglycerol (14-methyl-pentadecanoyl, iso-C16) + L-serine → CMP + H+ + Phosphatidylserine (14-methyl-pentadecanoyl, iso-C16)  (cytosol)
   Genes: 411902.9.peg.4813

50. isohexadecanoyl-phosphatidylserine decarboxylase (PSDI16), EC 4.1.1.65
   H+ + Phosphatidylserine (14-methyl-pentadecanoyl, iso-C16) → CO2 + Phosphatidylethanolamine (14-methyl-pentadecanoyl, iso-C16)  (cytosol)
   Genes: 411902.9.peg.4814

51. isohexadecanoyl-glycerol-3-phosphate O-acyltransferase (G3PATI16), EC 2.3.1.15
   Glycerol 3-phosphate + H+ + fa6coa,Iso-C16:0 CoA Isohexadecanoyl-CoA → 1-isohexadecanoyl-sn-glycerol 3-phosphate (14-methyl-pentadecanoyl, iso-C16) + CoA  (cytosol)
   Genes: 411902.9.peg.2587 and 411902.9.peg.3507

52. anteisopentadecanoyl-1-acylglycerol-3-phosphate O-acyltransferase (ACOAAGPATAI15), EC 2.3.1.51
   1-anteisopentadecanoyl-sn-glycerol 3-phosphate (12-methyl-tetradecanoyl, anteiso-C15) + fa4coa,Anteiso-C15:0 CoA Anteisopentadecanoyl-CoA → CoA + H+ + 1,2-dianteisopentadecanoyl-sn-glycerol 3-phosphate (12-methyl-tetradecanoyl, anteiso-C15)  (cytosol)
   Genes: 411902.9.peg.107 or 411902.9.peg.5313

53. anteisopentadecanoyl-phosphatidate cytidylyltransferase (DASYNAI15), EC 2.7.7.41
   CTP + H+ + 1,2-dianteisopentadecanoyl-sn-glycerol 3-phosphate (12-methyl-tetradecanoyl, anteiso-C15) → CDP-1,2-dianteisopentadecanoylglycerol (12-methyl-tetradecanoyl, anteiso-C15) + Diphosphate  (cytosol)
   Genes: 411902.9.peg.4916

54. anteisopentadecanoyl-CDPdiacylglycerolsn-glycerol-3-phosphate 3-phosphatidyltransferase (PGSAAI15), EC 2.7.8.5
   CDP-1,2-dianteisopentadecanoylglycerol (12-methyl-tetradecanoyl, anteiso-C15) + Glycerol 3-phosphate → CMP + H+ + Phosphatidylglycerophosphate (12-methyl-tetradecanoyl, anteiso-C15)  (cytosol)
   Genes: 411902.9.peg.2197 or 411902.9.peg.3488

55. anteisopentadecanoyl-CDPdiacylglycerol-serine O-phosphatidyltransferase (PSSAAI15), EC 2.7.8.8
   CDP-1,2-dianteisopentadecanoylglycerol (12-methyl-tetradecanoyl, anteiso-C15) + L-serine → CMP + H+ + Phosphatidylserine (12-methyl-tetradecanoyl, anteiso-C15)  (cytosol)
   Genes: 411902.9.peg.4813

56. anteisopentadecanoyl-phosphatidylserine decarboxylase (PSDAI15), EC 4.1.1.65
   H+ + Phosphatidylserine (12-methyl-tetradecanoyl, anteiso-C15) → CO2 + Phosphatidylethanolamine (12-methyl-tetradecanoyl, anteiso-C15)  (cytosol)
   Genes: 411902.9.peg.4814

57. anteisopentadecanoyl-glycerol-3-phosphate O-acyltransferase (G3PATAI15), EC 2.3.1.15
   fa4coa,Anteiso-C15:0 CoA Anteisopentadecanoyl-CoA + Glycerol 3-phosphate + H+ → 1-anteisopentadecanoyl-sn-glycerol 3-phosphate (12-methyl-tetradecanoyl, anteiso-C15) + CoA  (cytosol)
   Genes: 411902.9.peg.2587 and 411902.9.peg.3507

58. anteisoheptadecanoyl-1-acylglycerol-3-phosphate O-acyltransferase (ACOAAGPATAI17), EC 2.3.1.51
   1-anteisoheptadecanoyl-sn-glycerol 3-phosphate (14-methyl-hexadecanoyl, anteiso-C17) + fa12coa,Anteiso-C17:0 CoA Anteisoheptadecanoyl-CoA → CoA + 1,2-dianteisoheptadecanoyl-sn-glycerol 3-phosphate (14-methyl-hexadecanoyl, anteiso-C17)  (cytosol)
   Genes: 411902.9.peg.107 or 411902.9.peg.5313

59. anteisoheptadecanoyl-phosphatidate cytidylyltransferase (DASYNAI17), EC 2.7.7.41
   CTP + H+ + 1,2-dianteisoheptadecanoyl-sn-glycerol 3-phosphate (14-methyl-hexadecanoyl, anteiso-C17) → CDP-1,2-dianteisoheptadecanoylglycerol (14-methyl-hexadecanoyl, anteiso-C17) + Diphosphate  (cytosol)
   Genes: 411902.9.peg.4916

60. anteisoheptadecanoyl-CDPdiacylglycerolsn-glycerol-3-phosphate 3-phosphatidyltransferase (PGSAAI17), EC 2.7.8.5
   CDP-1,2-dianteisoheptadecanoylglycerol (14-methyl-hexadecanoyl, anteiso-C17) + Glycerol 3-phosphate → CMP + H+ + Phosphatidylglycerophosphate (14-methyl-hexadecanoyl, anteiso-C17)  (cytosol)
   Genes: 411902.9.peg.2197 or 411902.9.peg.3488

61. anteisoheptadecanoyl-CDPdiacylglycerol-serine O-phosphatidyltransferase (PSSAAI17), EC 2.7.8.8
   CDP-1,2-dianteisoheptadecanoylglycerol (14-methyl-hexadecanoyl, anteiso-C17) + L-serine → CMP + H+ + Phosphatidylserine (14-methyl-hexadecanoyl, anteiso-C17)  (cytosol)
   Genes: 411902.9.peg.4813

62. anteisoheptadecanoyl-phosphatidylserine decarboxylase (PSDAI17), EC 4.1.1.65
   H+ + Phosphatidylserine (14-methyl-hexadecanoyl, anteiso-C17) → CO2 + Phosphatidylethanolamine (14-methyl-hexadecanoyl, anteiso-C17)  (cytosol)
   Genes: 411902.9.peg.4814

63. anteisoheptadecanoyl-glycerol-3-phosphate O-acyltransferase (G3PATAI17), EC 2.3.1.15
   fa12coa,Anteiso-C17:0 CoA Anteisoheptadecanoyl-CoA + Glycerol 3-phosphate → 1-anteisoheptadecanoyl-sn-glycerol 3-phosphate (14-methyl-hexadecanoyl, anteiso-C17) + CoA  (cytosol)
   Genes: 411902.9.peg.2587 and 411902.9.peg.3507

64. myristoyl-cardiolipin synthase (CLPNS140), EC 2.7.8.-
   2 Phosphatidylglycerol (ditetradecanoyl, n-C14:0) ⇌ cardiolipin (tetratetradecanoyl, n-C14:0) + Glycerol  (cytosol)
   Genes: 411902.9.peg.105 or 411902.9.peg.3962

65. palmitoyl-cardiolipin synthase (CLPNS160), EC 2.7.8.-
   2 Phosphatidylglycerol (dihexadecanoyl, n-C16:0) ⇌ cardiolipin (tetrahexadecanoyl, n-C16:0) + Glycerol  (cytosol)
   Genes: 411902.9.peg.105 or 411902.9.peg.3962

66. stearoyl-cardiolipin synthase (CLPNS180), EC 2.7.8.-
   2 Phosphatidylglycerol (dioctadecanoyl, n-C18:0) ⇌ cardiolipin (tetraoctadecanoyl, n-C18:0) + Glycerol  (cytosol)
   Genes: 411902.9.peg.105 or 411902.9.peg.3962

67. anteisopentadecanoyl-cardiolipin synthase (CLPNSAI15), EC 2.7.8.-
   2 Phosphatidylglycerol (12-methyl-tetradecanoyl, anteiso-C15) ⇌ cardiolipin (12-methyl-tetradecanoyl, anteiso-C15) + Glycerol  (cytosol)
   Genes: 411902.9.peg.105 or 411902.9.peg.3962

68. anteisoheptadecanoyl-cardiolipin synthase (CLPNSAI17), EC 2.7.8.-
   2 Phosphatidylglycerol (14-methyl-hexadecanoyl, anteiso-C17) ⇌ cardiolipin (14-methyl-hexadecanoyl, anteiso-C17) + Glycerol  (cytosol)
   Genes: 411902.9.peg.105 or 411902.9.peg.3962

69. isotetradecanoyl-cardiolipin synthase (CLPNSI14), EC 2.7.8.-
   2 Phosphatidylglycerol (12-methyltridecanoyl, iso-C14) ⇌ cardiolipin (12-methyl-tridecanoyl, iso-C14) + Glycerol  (cytosol)
   Genes: 411902.9.peg.105 or 411902.9.peg.3962

70. isopentadecanoyl-cardiolipin synthase (CLPNSI15), EC 2.7.8.-
   2 Phosphatidylglycerol (13-methyltetradecanoyl, iso-C15) ⇌ cardiolipin (13-methyl-tetradecanoyl, iso-C15) + Glycerol  (cytosol)
   Genes: 411902.9.peg.105 or 411902.9.peg.3962

71. isohexadecanoyl-cardiolipin synthase (CLPNSI16), EC 2.7.8.-
   2 Phosphatidylglycerol (14-methylpentadecanoyl, iso-C16) ⇌ cardiolipin (14-methyl-pentadecanoyl, iso-C16) + Glycerol  (cytosol)
   Genes: 411902.9.peg.105 or 411902.9.peg.3962

72. isoheptadecanoyl-cardiolipin synthase (CLPNSI17), EC 2.7.8.-
   2 Phosphatidylglycerol (15-methyl-hexadecanoyl, iso-C17) ⇌ cardiolipin (15-methyl-hexadecanoyl, iso-C17) + Glycerol  (cytosol)
   Genes: 411902.9.peg.105 or 411902.9.peg.3962

73. Glycerol dehydrogenase (GLYCDx), EC 1.1.1.6
   Glycerol + NAD+ → glycerone + H+ + NADH  (cytosol)
   Genes: (411902.9.peg.1497 and 411902.9.peg.5556) or 411902.9.peg.251 or 411902.9.peg.4994 or 411902.9.peg.5213

74. dihydroxyacetone kinase (DHAK), EC 2.7.1.29
   ATP + glycerone → ADP + Dihydroxyacetone phosphate + H+  (cytosol)
   Genes: (411902.9.peg.4109 and 411902.9.peg.4110) or 411902.9.peg.973

75. Glycerol-3-Phosphate Dehydrogenase (NAD) (G3PD1), EC 1.1.1.94
   Glycerol 3-phosphate + NAD+ ⇌ Dihydroxyacetone phosphate + H+ + NADH  (cytosol)
   Genes: 411902.9.peg.3506

76. Glycerol Kinase (GLYK), EC 2.7.1.30
   ATP + Glycerol → ADP + Glycerol 3-phosphate + H+  (cytosol)
   Genes: 411902.9.peg.4413

77. glycerol-3-phosphate acyltransferase (C12:0) (G3PAT120), EC 2.3.1.15
   Dodecanoyl-ACP (n-C12:0ACP) + Glycerol 3-phosphate → 1-acyl-sn-glycerol 3-phosphate(2-) + acyl carrier protein  (cytosol)
   Genes: 411902.9.peg.2587 and 411902.9.peg.3507

78. 1-tetradecanoyl-sn-glycerol 3-phosphate O-acyltransferase (n-C12:0) (AGPAT120), EC 2.3.1.51
   1-acyl-sn-glycerol 3-phosphate(2-) + Dodecanoyl-ACP (n-C12:0ACP) → acyl carrier protein + 1,2-didodecanoyl-sn-glycerol 3-phosphate  (cytosol)
   Genes: 411902.9.peg.107 or 411902.9.peg.5313

79. CDP-diacylglycerol synthetase (n-C12:0) (DASYN120), EC 2.7.7.41
   CTP + H+ + 1,2-didodecanoyl-sn-glycerol 3-phosphate → CDP-1,2-didodecanoylglycerol + Diphosphate  (cytosol)
   Genes: 411902.9.peg.4916

80. Phosphatidylglycerol synthase (n-C12:0) (PGSA120), EC 2.7.8.5
   CDP-1,2-didodecanoylglycerol + Glycerol 3-phosphate → CMP + H+ + Phosphatidylglycerophosphate (didodecanoyl, n-C12:0)  (cytosol)
   Genes: 411902.9.peg.2197 or 411902.9.peg.3488

81. Phosphatidylserine syntase (n-C12:0) (PSSA120), EC 2.7.8.8
   CDP-1,2-didodecanoylglycerol + L-serine → CMP + H+ + phosphatidylserine (didodecanoyl, n-C12:0)  (cytosol)
   Genes: 411902.9.peg.4813

82. Phosphatidylserine decarboxylase (n-C12:0) (PSD120), EC 4.1.1.65
   H+ + phosphatidylserine (didodecanoyl, n-C12:0) → CO2 + phosphatidylethanolamine (didodecanoyl, n-C12:0)  (cytosol)
   Genes: 411902.9.peg.4814

83. glycerol-3-phosphate acyltransferase (C14:0) (G3PAT140), EC 2.3.1.15
   Glycerol 3-phosphate + Myristoyl-ACP (n-C14:0ACP) → 1-tetradecanoyl-sn-glycerol 3-phosphate + acyl carrier protein  (cytosol)
   Genes: 411902.9.peg.2587 and 411902.9.peg.3507

84. 1-tetradecanoyl-sn-glycerol 3-phosphate O-acyltransferase (n-C14:0) (AGPAT140), EC 2.3.1.51
   1-tetradecanoyl-sn-glycerol 3-phosphate + Myristoyl-ACP (n-C14:0ACP) → acyl carrier protein + 1,2-ditetradecanoyl-sn-glycerol 3-phosphate  (cytosol)
   Genes: 411902.9.peg.107 or 411902.9.peg.5313

85. glycerol-3-phosphate acyltransferase (C14:1) (G3PAT141), EC 2.3.1.15
   Glycerol 3-phosphate + cis-tetradec-7-enoyl-[acyl-carrier protein] (n-C14:1) → 1-tetradec-7-enoyl-sn-glycerol 3-phosphate + acyl carrier protein  (cytosol)
   Genes: 411902.9.peg.2587 and 411902.9.peg.3507

86. 1-tetradec-7-enoyl-sn-glycerol 3-phosphate O-acyltransferase (n-C14:1) (AGPAT141), EC 2.3.1.51
   1-tetradec-7-enoyl-sn-glycerol 3-phosphate + cis-tetradec-7-enoyl-[acyl-carrier protein] (n-C14:1) → acyl carrier protein + 1,2-ditetradec-7-enoyl-sn-glycerol 3-phosphate  (cytosol)
   Genes: 411902.9.peg.107 or 411902.9.peg.5313

87. CDP-diacylglycerol synthetase (n-C14:1) (DASYN141), EC 2.7.7.41
   CTP + H+ + 1,2-ditetradec-7-enoyl-sn-glycerol 3-phosphate → CDP-1,2-ditetradec-7-enoylglycerol + Diphosphate  (cytosol)
   Genes: 411902.9.peg.4916

88. Phosphatidylglycerol synthase (n-C14:1) (PGSA141), EC 2.7.8.5
   CDP-1,2-ditetradec-7-enoylglycerol + Glycerol 3-phosphate → CMP + H+ + Phosphatidylglycerophosphate (ditetradec-7-enoyl, n-C14:1)  (cytosol)
   Genes: 411902.9.peg.2197 or 411902.9.peg.3488

89. Phosphatidylserine syntase (n-C14:1) (PSSA141), EC 2.7.8.8
   CDP-1,2-ditetradec-7-enoylglycerol + L-serine → CMP + H+ + phosphatidylserine (ditetradec-7-enoyl, n-C14:1)  (cytosol)
   Genes: 411902.9.peg.4813

90. Phosphatidylserine decarboxylase (n-C14:1) (PSD141), EC 4.1.1.65
   H+ + phosphatidylserine (ditetradec-7-enoyl, n-C14:1) → CO2 + phosphatidylethanolamine (ditetradec-7-enoyl, n-C14:1)  (cytosol)
   Genes: 411902.9.peg.4814

91. glycerol-3-phosphate acyltransferase (C16:0) (G3PAT160), EC 2.3.1.15
   Glycerol 3-phosphate + Palmitoyl-ACP (n-C16:0ACP) → 1-hexadecanoyl-sn-glycerol 3-phosphate + acyl carrier protein  (cytosol)
   Genes: 411902.9.peg.2587 and 411902.9.peg.3507

92. 1-hexadecanoyl-sn-glycerol 3-phosphate O-acyltransferase (n-C16:0) (AGPAT160), EC 2.3.1.51
   1-hexadecanoyl-sn-glycerol 3-phosphate + Palmitoyl-ACP (n-C16:0ACP) → acyl carrier protein + 1,2-dihexadecanoyl-sn-glycerol 3-phosphate  (cytosol)
   Genes: 411902.9.peg.107 or 411902.9.peg.5313

93. glycerol-3-phosphate acyltransferase (C16:1) (G3PAT161), EC 2.3.1.15
   Glycerol 3-phosphate + cis-hexadec-9-enoyl-[acyl-carrier protein] (n-C16:1) → 1-hexadec-9-enoyl-sn-glycerol 3-phosphate + acyl carrier protein  (cytosol)
   Genes: 411902.9.peg.2587 and 411902.9.peg.3507

94. 1-hexadec-7-enoyl-sn-glycerol 3-phosphate O-acyltransferase (n-C16:1) (AGPAT161), EC 2.3.1.51
   1-hexadec-9-enoyl-sn-glycerol 3-phosphate + cis-hexadec-9-enoyl-[acyl-carrier protein] (n-C16:1) → acyl carrier protein + 1,2-dihexadec-9-enoyl-sn-glycerol 3-phosphate  (cytosol)
   Genes: 411902.9.peg.107 or 411902.9.peg.5313

95. CDP-diacylglycerol synthetase (n-C16:1) (DASYN161), EC 2.7.7.41
   CTP + H+ + 1,2-dihexadec-9-enoyl-sn-glycerol 3-phosphate → CDP-1,2-dihexadec-9-enoylglycerol + Diphosphate  (cytosol)
   Genes: 411902.9.peg.4916

96. Phosphatidylglycerol synthase (n-C16:1) (PGSA161), EC 2.7.8.5
   CDP-1,2-dihexadec-9-enoylglycerol + Glycerol 3-phosphate → CMP + H+ + Phosphatidylglycerophosphate (dihexadec-9-enoyl, n-C16:1)  (cytosol)
   Genes: 411902.9.peg.2197 or 411902.9.peg.3488

97. Phosphatidylserine syntase (n-C16:1) (PSSA161), EC 2.7.8.8
   CDP-1,2-dihexadec-9-enoylglycerol + L-serine → CMP + H+ + phosphatidylserine (dihexadec-9-enoyl, n-C16:1)  (cytosol)
   Genes: 411902.9.peg.4813

98. Phosphatidylserine decarboxylase (n-C16:1) (PSD161), EC 4.1.1.65
   H+ + phosphatidylserine (dihexadec-9-enoyl, n-C16:1) → CO2 + phosphatidylethanolamine (dihexadec-9enoyl, n-C16:1)  (cytosol)
   Genes: 411902.9.peg.4814

99. glycerol-3-phosphate acyltransferase (C18:0) (G3PAT180), EC 2.3.1.15
   Glycerol 3-phosphate + Octadecanoyl-ACP (n-C18:0ACP) → 1-octadecanoyl-sn-glycerol 3-phosphate + acyl carrier protein  (cytosol)
   Genes: 411902.9.peg.2587 and 411902.9.peg.3507

100. 1-octadecanoyl-sn-glycerol 3-phosphate O-acyltransferase (n-C18:0) (AGPAT180), EC 2.3.1.51
   1-octadecanoyl-sn-glycerol 3-phosphate + Octadecanoyl-ACP (n-C18:0ACP) → acyl carrier protein + 1,2-dioctadecanoyl-sn-glycerol 3-phosphate  (cytosol)
   Genes: 411902.9.peg.107 or 411902.9.peg.5313

101. glycerol-3-phosphate acyltransferase (C18:1) (G3PAT181), EC 2.3.1.15
   Glycerol 3-phosphate + cis-octadec-11-enoyl-[acyl-carrier protein] (n-C18:1) → 1-octadec-11-enoyl-sn-glycerol 3-phosphate + acyl carrier protein  (cytosol)
   Genes: 411902.9.peg.2587 and 411902.9.peg.3507

102. 1-octadec-7-enoyl-sn-glycerol 3-phosphate O-acyltransferase (n-C18:1) (AGPAT181), EC 2.3.1.51
   1-octadec-11-enoyl-sn-glycerol 3-phosphate + cis-octadec-11-enoyl-[acyl-carrier protein] (n-C18:1) → acyl carrier protein + 1,2-dioctadec-11-enoyl-sn-glycerol 3-phosphate  (cytosol)
   Genes: 411902.9.peg.107 or 411902.9.peg.5313

103. CDP-diacylglycerol synthetase (n-C18:1) (DASYN181), EC 2.7.7.41
   CTP + H+ + 1,2-dioctadec-11-enoyl-sn-glycerol 3-phosphate → CDP-1,2-dioctadec-11-enoylglycerol + Diphosphate  (cytosol)
   Genes: 411902.9.peg.4916

104. Phosphatidylglycerol synthase (n-C18:1) (PGSA181), EC 2.7.8.5
   CDP-1,2-dioctadec-11-enoylglycerol + Glycerol 3-phosphate → CMP + H+ + Phosphatidylglycerophosphate (dioctadec-11-enoyl, n-C18:1)  (cytosol)
   Genes: 411902.9.peg.2197 or 411902.9.peg.3488

105. Phosphatidylserine syntase (n-C18:1) (PSSA181), EC 2.7.8.8
   CDP-1,2-dioctadec-11-enoylglycerol + L-serine → CMP + H+ + phosphatidylserine (dioctadec-11-enoyl, n-C18:1)  (cytosol)
   Genes: 411902.9.peg.4813

106. Phosphatidylserine decarboxylase (n-C18:1) (PSD181), EC 4.1.1.65
   H+ + phosphatidylserine (dioctadec-11-enoyl, n-C18:1) → CO2 + phosphatidylethanolamine (dioctadec-11-enoyl, n-C18:1)  (cytosol)
   Genes: 411902.9.peg.4814

107. glycerol-3-phosphate cytidylyltransferase (G3PCT), EC 2.7.7.39
   CTP + Glycerol 3-phosphate + H+ → CDPglycerol + Diphosphate  (cytosol)
   Genes: 411902.9.peg.1404

108. glycerol-3-phosphate dehydrogenase (NADP) (G3PD2), EC 1.1.1.94
   Glycerol 3-phosphate + NADP+ → Dihydroxyacetone phosphate + H+ + NADPH  (cytosol)
   Genes: 411902.9.peg.3506

109. Glycerophosphodiester Phosphodiesterase (Glycerophosphocholine) (GPDDA1), EC 3.1.4.2, 3.1.4.46
   sn-Glycero-3-phosphocholine + H2O → Choline + Glycerol 3-phosphate + H+  (cytosol)
   Genes: 411902.9.peg.178 or 411902.9.peg.40 or 411902.9.peg.4061

110. Glycerophosphodiester phosphodiesterase (Glycerophosphoethanolamine) (GPDDA2), EC 3.1.4.46
   sn-Glycero-3-phosphoethanolamine + H2O → Ethanolamine + Glycerol 3-phosphate + H+  (cytosol)
   Genes: 411902.9.peg.178 or 411902.9.peg.40 or 411902.9.peg.4061

111. Glycerophosphodiester phosphodiesterase (Glycerophosphoglycerol) (GPDDA4), EC 3.1.4.46
   Glycerophosphoglycerol + H2O → Glycerol 3-phosphate + Glycerol + H+  (cytosol)
   Genes: 411902.9.peg.178 or 411902.9.peg.40 or 411902.9.peg.4061

Genes: 411902.9.peg.1692, 411902.9.peg.107, 411902.9.peg.5313, 411902.9.peg.105, 411902.9.peg.3962, 411902.9.peg.4916, 411902.9.peg.4109, 411902.9.peg.4110, 411902.9.peg.973, 411902.9.peg.2587, 411902.9.peg.3507, 411902.9.peg.1404, 411902.9.peg.3506, 411902.9.peg.1497, 411902.9.peg.5556, 411902.9.peg.251, 411902.9.peg.4994, 411902.9.peg.5213, 411902.9.peg.4413, 411902.9.peg.178, 411902.9.peg.40, 411902.9.peg.4061, 411902.9.peg.2197, 411902.9.peg.3488, 411902.9.peg.4814, 411902.9.peg.4813